A KEGG organism pathway
Organism: Embiotoca jacksoni (black perch) (Eukaryotes > Animals > Fishes > other Teleostei)
The steps and any description are KEGG's general ones. This genome's genes are matched to them by orthology.

[Genes]
- dhfr (138195677): (RefSeq) dihydrofolate reductase [K00287; EC 1.5.1.3]
- 138206087: dihydrofolate reductase [K00287; EC 1.5.1.3]
- 138199776: C-1-tetrahydrofolate synthase, cytoplasmic-like [K00288; EC 1.5.1.5, 3.5.4.9, 6.3.4.3]
- 138191795: betaine--homocysteine S-methyltransferase 1-like [K00544; EC 2.1.1.5]
- 138191980: betaine--homocysteine S-methyltransferase 1-like [K00544; EC 2.1.1.5]
- bhmt (138207512): (RefSeq) betaine--homocysteine S-methyltransferase 1 [K00544; EC 2.1.1.5]
- 138215909: betaine--homocysteine S-methyltransferase 1-like isoform X1 [K00544; EC 2.1.1.5]
- 138198994: uncharacterized protein isoform X1 [K00547; EC 2.1.1.10]
- mtr (138209747): (RefSeq) methionine synthase isoform X1 [K00548; EC 2.1.1.13]
- tyms (138204367): (RefSeq) thymidylate synthase isoform X1 [K00560; EC 2.1.1.45]
- 138193268: serine hydroxymethyltransferase, mitochondrial-like [K00600; EC 2.1.2.1]
- shmt2 (138196805): (RefSeq) serine hydroxymethyltransferase, mitochondrial [K00600; EC 2.1.2.1]
- shmt1 (138198266): (RefSeq) serine hydroxymethyltransferase, cytosolic [K00600; EC 2.1.2.1]
- 138198270: serine hydroxymethyltransferase, cytosolic-like [K00600; EC 2.1.2.1]
- 138208414: folylpolyglutamate synthase, mitochondrial-like [K01930; EC 6.3.2.17]
- 138210060: folylpolyglutamate synthase, mitochondrial-like [K01930; EC 6.3.2.17]
- mthfs (138212514): (RefSeq) 5-formyltetrahydrofolate cyclo-ligase [K01934; EC 6.3.3.2]
- abcc6a (138208150): (RefSeq) multidrug resistance-associated protein 1 [K05665; EC 7.6.2.3]
- abcc1 (138215461): (RefSeq) multidrug resistance-associated protein 1 [K05665; EC 7.6.2.3]
- abcc2 (138195371): ATP-binding cassette, subfamily C (CFTR/MRP), member 2 [K05666]
- abcc3 (138202303): ATP-binding cassette, subfamily C (CFTR/MRP), member 3 [K05667]
- abcg2b (138208615): ATP-binding cassette, subfamily G (WHITE), member 2 [K05681]
- abcg2d (138209020): ATP-binding cassette, subfamily G (WHITE), member 2 [K05681]
- 138211991: ATP-binding cassette, subfamily G (WHITE), member 2 [K05681]
- slc22a6l (138195940): MFS transporter, OCT family, solute carrier family 22 (organic anion transporter), member 6 [K08203]
- folr (138197172): folate receptor [K13649]
- slco2b1 (138194937): solute carrier organic anion transporter family, member 2B [K14352]
- slc19a1 (138207082): solute carrier family 19 (folate transporter), member 1 [K14609]
- slc46a1 (138197279): MFS transporter, PCFT/HCP family, solute carrier family 46 (folate transporter), member 1 [K14613]
- mthfr (138193333): (RefSeq) methylenetetrahydrofolate reductase (NADPH) [K25004; EC 1.5.1.53]

The pathway described above: Folate transport and metabolism - Embiotoca jacksoni (black perch)
KEGG pathway eja04981
Class: Organismal Systems > Digestive system
